Hopanoid biosynthesis in Stakelama sediminis

Class: Secondary metabolite biosynthesis. Proteins placed by automatic annotation (unreviewed entries).

Other members. Genes: FHR23_002604 (A0A840Z1R5)
